# Tyrosine metabolism - Vidua macroura (Pin-tailed whydah)
KEGG pathway vmc00350
Organism: Vidua macroura (Pin-tailed whydah) (Eukaryotes > Animals > Birds > Passeriformes)
Projected from a reference pathway through KEGG orthologs, so not all of it need apply to this organism.
Only part of this genome's gene assignments is listed here.
Class: Metabolism > Amino acid metabolism

Thyroid hormone biosynthesis, tyrosine => triiodothyronine/thyroxine (module M00043, complete in this genome)
1) L-Tyrosine => 3-Iodo-L-tyrosine. Hydroiodic acid + 3-Iodo-L-tyrosine <=> Iodine + L-Tyrosine (R03539, EC 1.11.1.8). Catalysed by thyroid peroxidase: TPO (128804962).
2) 3-Iodo-L-tyrosine => 3,5-Diiodo-L-tyrosine. Hydroiodic acid + 3,5-Diiodo-L-tyrosine <=> 3-Iodo-L-tyrosine + Iodine (R03973, EC 1.11.1.8). Catalysed by thyroid peroxidase: TPO.
3) 3,5-Diiodo-L-tyrosine => Triiodothyronine. 3-Iodo-L-tyrosine + 3,5-Diiodo-L-tyrosine + Hydrogen peroxide <=> Triiodothyronine + Dehydroalanine + 2 H2O (R03953, EC 1.11.1.8). Catalysed by thyroid peroxidase: TPO.
4) From the product of step 2: 3,5-Diiodo-L-tyrosine => Thyroxine. 2 3,5-Diiodo-L-tyrosine + Hydrogen peroxide <=> Thyroxine + Dehydroalanine + 2 H2O (R03208, EC 1.11.1.8). Catalysed by thyroid peroxidase: TPO.

Catecholamine biosynthesis, tyrosine => dopamine => noradrenaline => adrenaline (module M00042, complete in this genome)
1) L-Tyrosine => 3,4-Dihydroxy-L-phenylalanine. L-Tyrosine + Oxygen <=> 3,4-Dihydroxy-L-phenylalanine + H2O (R00731, EC 1.14.18.1). Catalysed by tyrosinase: TYR (128803533).
2) 3,4-Dihydroxy-L-phenylalanine => Dopamine. 3,4-Dihydroxy-L-phenylalanine <=> Dopamine + CO2 (R02080, EC 4.1.1.28). Catalysed by aromatic-L-amino-acid/L-tryptophan decarboxylase: DDC (128813997).
3) Dopamine => L-Noradrenaline. Reaction R02535.
4) L-Noradrenaline => L-Adrenaline. S-Adenosyl-L-methionine + L-Noradrenaline <=> S-Adenosyl-L-homocysteine + L-Adrenaline (R02533, EC 2.1.1.28). Catalysed by phenylethanolamine N-methyltransferase: PNMT (128819894).

Tyrosine degradation, tyrosine => homogentisate (module M00044, partly present)
1) L-Tyrosine <=> 3-(4-Hydroxyphenyl)pyruvate. L-Tyrosine + 2-Oxoglutarate <=> 3-(4-Hydroxyphenyl)pyruvate + L-Glutamate (R00734, EC 2.6.1.1, 2.6.1.5). Catalysed by tyrosine aminotransferase: TAT (128812845); aspartate aminotransferase, mitochondrial: GOT2 (128812721).
2) 3-(4-Hydroxyphenyl)pyruvate => Homogentisate. Reaction R02521.
3) Homogentisate => 4-Maleylacetoacetate. Homogentisate + Oxygen <=> 4-Maleylacetoacetate (R02519, EC 1.13.11.5). Catalysed by homogentisate 1,2-dioxygenase: HGD (128804151).
4) 4-Maleylacetoacetate <=> 4-Fumarylacetoacetate (R03181, EC 5.2.1.2). Catalysed by maleylacetoacetate isomerase: GSTZ1 (128808753).
5) 4-Fumarylacetoacetate => Acetoacetate + Fumarate. Acetoacetate + Fumarate <=> 4-Fumarylacetoacetate + H2O (R01364, EC 3.7.1.2). Catalysed by fumarylacetoacetase: FAH (128813590).

Further reactions
* 3,4-Dihydroxyphenylacetaldehyde => 3,4-Dihydroxyphenylacetate. 3,4-Dihydroxyphenylacetaldehyde + NAD+ + H2O <=> 3,4-Dihydroxyphenylacetate + NADH + H+ (R03300, EC 1.2.1.5). Catalysed by aldehyde dehydrogenase (NAD(P)+): 128808630.
* 3,4-Dihydroxyphenylacetate => Homovanillate. S-Adenosyl-L-methionine + 3,4-Dihydroxyphenylacetate <=> S-Adenosyl-L-homocysteine + Homovanillate (R03304, EC 2.1.1.6). Catalysed by catechol O-methyltransferase: TOMT (128803595), COMT (128816418).
* 3,4-Dihydroxyphenylacetaldehyde => 3,4-Dihydroxyphenylacetate. 3,4-Dihydroxyphenylacetaldehyde + NADP+ + H2O <=> 3,4-Dihydroxyphenylacetate + NADPH + H+ (R03302, EC 1.2.1.5). Catalysed by aldehyde dehydrogenase (NAD(P)+): 128808630.
* L-Dopachrome <=> 5,6-Dihydroxyindole-2-carboxylate (R03673, EC 5.3.3.12). Catalysed by dopachrome tautomerase: DCT (128804132).
* 5,6-Dihydroxyindole-2-carboxylate => 5,6-Indolequinone-2-carboxylic acid. 2 5,6-Dihydroxyindole-2-carboxylate + Oxygen <=> 2 5,6-Indolequinone-2-carboxylic acid + 2 H2O (R08965, EC 1.14.18.-). Catalysed by tyrosinase-related protein 1: TYRP1 (128821808).
* 5,6-Dihydroxyindole => Indole-5,6-quinone. 2 5,6-Dihydroxyindole + Oxygen <=> 2 Indole-5,6-quinone + 2 H2O (R04884, EC 1.14.18.1). Catalysed by tyrosinase: TYR.
* L-Tyrosine => Tyramine. L-Tyrosine <=> Tyramine + CO2 (R00736, EC 4.1.1.28). Catalysed by aromatic-L-amino-acid/L-tryptophan decarboxylase: DDC.
* Tyramine => 4-Hydroxyphenylacetaldehyde. Tyramine + H2O + Oxygen <=> 4-Hydroxyphenylacetaldehyde + Ammonia + Hydrogen peroxide (R02382, EC 1.4.3.21, 1.4.3.4). Catalysed by monoamine oxidase: MAOB (128803887), 128803902; primary-amine oxidase: 128819902.
* 4-Hydroxyphenylacetaldehyde <=> 4-Hydroxyphenylacetate. 4-Hydroxyphenylacetaldehyde + NAD+ + H2O <=> 4-Hydroxyphenylacetate + NADH + H+ (R02695, EC 1.2.1.5). Catalysed by aldehyde dehydrogenase (NAD(P)+): 128808630.
* 3-Fumarylpyruvate => Pyruvate + Fumarate. 3-Fumarylpyruvate + H2O <=> Fumarate + Pyruvate (R01085, EC 3.7.1.5). Catalysed by acylpyruvate hydrolase: FAHD1 (128815500).
* Gentisate aldehyde => 2,5-Dihydroxybenzoate. 2,5-Dihydroxybenzoate + Hydrogen peroxide <=> Gentisate aldehyde + Oxygen + H2O (R02657, EC 1.2.3.1). Catalysed by aldehyde oxidase: AOX1 (128809996).
* 4-Hydroxyphenylacetaldehyde <=> 4-Hydroxyphenylacetate. 4-Hydroxyphenylacetaldehyde + NADP+ + H2O <=> 4-Hydroxyphenylacetate + NADPH + H+ (R02697, EC 1.2.1.5). Catalysed by aldehyde dehydrogenase (NAD(P)+): 128808630.
* L-Tyrosine => Dopaquinone. 3,4-Dihydroxy-L-phenylalanine + L-Tyrosine + Oxygen <=> Dopaquinone + 3,4-Dihydroxy-L-phenylalanine + H2O (R02078, EC 1.14.18.1). Catalysed by tyrosinase: TYR.
* Dopamine => 3,4-Dihydroxyphenylacetaldehyde. Dopamine + H2O + Oxygen <=> 3,4-Dihydroxyphenylacetaldehyde + Ammonia + Hydrogen peroxide (R04300, EC 1.4.3.21, 1.4.3.4). Catalysed by monoamine oxidase: MAOB, 128803902; primary-amine oxidase: 128819902.
* Dopamine => 3-Methoxytyramine. S-Adenosyl-L-methionine + Dopamine <=> S-Adenosyl-L-homocysteine + 3-Methoxytyramine (R04301, EC 2.1.1.6). Catalysed by catechol O-methyltransferase: TOMT, COMT.
* 3-Methoxytyramine => 3-Methoxy-4-hydroxyphenylacetaldehyde. 3-Methoxytyramine + H2O + Oxygen <=> 3-Methoxy-4-hydroxyphenylacetaldehyde + Hydrogen peroxide + Ammonia (R04890, EC 1.4.3.4). Catalysed by monoamine oxidase: MAOB, 128803902.
* 3-Methoxy-4-hydroxyphenylacetaldehyde => Homovanillate. 3-Methoxy-4-hydroxyphenylacetaldehyde + NAD+ + H2O <=> Homovanillate + NADH + H+ (R04888, EC 1.2.1.5). Catalysed by aldehyde dehydrogenase (NAD(P)+): 128808630.
* 3-Methoxy-4-hydroxyphenylacetaldehyde => Homovanillate. 3-Methoxy-4-hydroxyphenylacetaldehyde + NADP+ + H2O <=> Homovanillate + NADPH + H+ (R04889, EC 1.2.1.5). Catalysed by aldehyde dehydrogenase (NAD(P)+): 128808630.
* L-Noradrenaline => 3,4-Dihydroxymandelaldehyde. L-Noradrenaline + H2O + Oxygen <=> 3,4-Dihydroxymandelaldehyde + Ammonia + Hydrogen peroxide (R02532, EC 1.4.3.4). Catalysed by monoamine oxidase: MAOB, 128803902.
* 3,4-Dihydroxymandelaldehyde <=> 3,4-Dihydroxymandelate. 3,4-Dihydroxymandelaldehyde + NAD+ + H2O <=> 3,4-Dihydroxymandelate + NADH + H+ (R04882, EC 1.2.1.5). Catalysed by aldehyde dehydrogenase (NAD(P)+): 128808630.
* 3,4-Dihydroxymandelate <=> 3-Methoxy-4-hydroxymandelate. S-Adenosyl-L-methionine + 3,4-Dihydroxymandelate <=> S-Adenosyl-L-homocysteine + 3-Methoxy-4-hydroxymandelate (R04887, EC 2.1.1.6). Catalysed by catechol O-methyltransferase: TOMT, COMT.
* 3,4-Dihydroxymandelaldehyde <=> 3,4-Dihydroxymandelate. 3,4-Dihydroxymandelaldehyde + NADP+ + H2O <=> 3,4-Dihydroxymandelate + NADPH + H+ (R04883, EC 1.2.1.5). Catalysed by aldehyde dehydrogenase (NAD(P)+): 128808630.
* L-Noradrenaline => L-Normetanephrine. S-Adenosyl-L-methionine + L-Noradrenaline <=> S-Adenosyl-L-homocysteine + L-Normetanephrine (R02534, EC 2.1.1.6). Catalysed by catechol O-methyltransferase: TOMT, COMT.
* L-Normetanephrine => 3-Methoxy-4-hydroxyphenylglycolaldehyde. L-Normetanephrine + H2O + Oxygen <=> 3-Methoxy-4-hydroxyphenylglycolaldehyde + Ammonia + Hydrogen peroxide (R04893, EC 1.4.3.4). Catalysed by monoamine oxidase: MAOB, 128803902.
* 3-Methoxy-4-hydroxyphenylglycolaldehyde => 3-Methoxy-4-hydroxymandelate. 3-Methoxy-4-hydroxyphenylglycolaldehyde + NAD+ + H2O <=> 3-Methoxy-4-hydroxymandelate + NADH + H+ (R04891, EC 1.2.1.5). Catalysed by aldehyde dehydrogenase (NAD(P)+): 128808630.
* 3-Methoxy-4-hydroxyphenylglycolaldehyde => 3-Methoxy-4-hydroxymandelate. 3-Methoxy-4-hydroxyphenylglycolaldehyde + NADP+ + H2O <=> 3-Methoxy-4-hydroxymandelate + NADPH + H+ (R04892, EC 1.2.1.5). Catalysed by aldehyde dehydrogenase (NAD(P)+): 128808630.
* L-Adrenaline => 3,4-Dihydroxymandelaldehyde. L-Adrenaline + H2O + Oxygen <=> 3,4-Dihydroxymandelaldehyde + Methylamine + Hydrogen peroxide (R02919, EC 1.4.3.4). Catalysed by monoamine oxidase: MAOB, 128803902.
* L-Adrenaline => L-Metanephrine. S-Adenosyl-L-methionine + L-Adrenaline <=> S-Adenosyl-L-homocysteine + L-Metanephrine (R02920, EC 2.1.1.6). Catalysed by catechol O-methyltransferase: TOMT, COMT.
* L-Metanephrine => 3-Methoxy-4-hydroxyphenylglycolaldehyde. L-Metanephrine + H2O + Oxygen <=> 3-Methoxy-4-hydroxyphenylglycolaldehyde + Hydrogen peroxide + Methylamine (R04894, EC 1.4.3.4). Catalysed by monoamine oxidase: MAOB, 128803902.
* 3,4-Dihydroxyphenylethyleneglycol <=> 3,4-Dihydroxymandelaldehyde. 3,4-Dihydroxyphenylethyleneglycol + NAD+ <=> 3,4-Dihydroxymandelaldehyde + NADH + H+ (R04880, EC 1.1.1.1). Catalysed by S-(hydroxymethyl)glutathione dehydrogenase / alcohol dehydrogenase: 128806683.
* 3,4-Dihydroxyphenylethyleneglycol => 3-Methoxy-4-hydroxyphenylethyleneglycol. S-Adenosyl-L-methionine + 3,4-Dihydroxyphenylethyleneglycol <=> S-Adenosyl-L-homocysteine + 3-Methoxy-4-hydroxyphenylethyleneglycol (R04881, EC 2.1.1.6). Catalysed by catechol O-methyltransferase: TOMT, COMT.

Modules complete in this genome
* Thyroid hormone biosynthesis, tyrosine => triiodothyronine/thyroxine (M00043)
* Catecholamine biosynthesis, tyrosine => dopamine => noradrenaline => adrenaline (M00042)
